Spliceosome - Acinonyx jubatus (cheetah) (part 2 of 2)
KEGG pathway aju03040
Organism: Acinonyx jubatus (cheetah) (Eukaryotes > Animals > Mammals > Carnivora)
Projected from a reference pathway through KEGG orthologs, so not all of it need apply to this organism.

Genes
* 113596162: U6 spliceosomal RNA [K14280]
* 113596166: U6 spliceosomal RNA [K14280]
* 113596257: U6 spliceosomal RNA [K14280]
* 113596422: U6 spliceosomal RNA [K14280]
* 113596423: U6 spliceosomal RNA [K14280]
* 113596424: U6 spliceosomal RNA [K14280]
* 113596474: U6 spliceosomal RNA [K14280]
* 113596475: U6 spliceosomal RNA [K14280]
* 113596476: U6 spliceosomal RNA [K14280]
* 113596513: U6 spliceosomal RNA [K14280]
* 113596514: U6 spliceosomal RNA [K14280]
* 113596515: U6 spliceosomal RNA [K14280]
* 113596548: U6 spliceosomal RNA [K14280]
* 113596549: U6 spliceosomal RNA [K14280]
* 113596630: U6 spliceosomal RNA [K14280]
* 113596677: U6 spliceosomal RNA [K14280]
* 113596678: U6 spliceosomal RNA [K14280]
* 113596784: U6 spliceosomal RNA [K14280]
* 113596825: U6 spliceosomal RNA [K14280]
* 113596950: U6 spliceosomal RNA [K14280]
* 113597062: U6 spliceosomal RNA [K14280]
* 113597063: U6 spliceosomal RNA [K14280]
* 113597064: U6 spliceosomal RNA [K14280]
* 113597152: U6 spliceosomal RNA [K14280]
* 113597228: U6 spliceosomal RNA [K14280]
* 113597343: U6 spliceosomal RNA [K14280]
* 113597357: U6 spliceosomal RNA [K14280]
* 113597406: U6 spliceosomal RNA [K14280]
* 113597416: U6 spliceosomal RNA [K14280]
* 113597424: U6 spliceosomal RNA [K14280]
* 113597427: U6 spliceosomal RNA [K14280]
* 113597428: U6 spliceosomal RNA [K14280]
* 113597429: U6 spliceosomal RNA [K14280]
* 113597435: U6 spliceosomal RNA [K14280]
* 113597453: U6 spliceosomal RNA [K14280]
* 113597455: U6 spliceosomal RNA [K14280]
* 113597459: U6 spliceosomal RNA [K14280]
* 113597460: U6 spliceosomal RNA [K14280]
* 113597461: U6 spliceosomal RNA [K14280]
* 113597499: U6 spliceosomal RNA [K14280]
* 113597500: U6 spliceosomal RNA [K14280]
* 113597502: U6 spliceosomal RNA [K14280]
* 113597504: U6 spliceosomal RNA [K14280]
* 113597511: U6 spliceosomal RNA [K14280]
* 113597522: U6 spliceosomal RNA [K14280]
* 113597524: U6 spliceosomal RNA [K14280]
* 113597525: U6 spliceosomal RNA [K14280]
* 113597526: U6 spliceosomal RNA [K14280]
* 113597527: U6 spliceosomal RNA [K14280]
* 113597589: U6 spliceosomal RNA [K14280]
* 113597591: U6 spliceosomal RNA [K14280]
* 113597592: U6 spliceosomal RNA [K14280]
* 113597596: U6 spliceosomal RNA [K14280]
* 113597597: U6 spliceosomal RNA [K14280]
* 113597664: U6 spliceosomal RNA [K14280]
* 113597665: U6 spliceosomal RNA [K14280]
* 113597666: U6 spliceosomal RNA [K14280]
* 113597669: U6 spliceosomal RNA [K14280]
* 113597671: U6 spliceosomal RNA [K14280]
* 113597678: U6 spliceosomal RNA [K14280]
* 113597763: U6 spliceosomal RNA [K14280]
* 113597764: U6 spliceosomal RNA [K14280]
* 113597766: U6 spliceosomal RNA [K14280]
* 113597767: U6 spliceosomal RNA [K14280]
* 113597768: U6 spliceosomal RNA [K14280]
* 113597769: U6 spliceosomal RNA [K14280]
* 113597771: U6 spliceosomal RNA [K14280]
* 113597821: U6 spliceosomal RNA [K14280]
* 113597822: U6 spliceosomal RNA [K14280]
* 113597827: U6 spliceosomal RNA [K14280]
* 113597828: U6 spliceosomal RNA [K14280]
* 113597829: U6 spliceosomal RNA [K14280]
* 113597850: U6 spliceosomal RNA [K14280]
* 113597851: U6 spliceosomal RNA [K14280]
* 113597852: U6 spliceosomal RNA [K14280]
* 113597853: U6 spliceosomal RNA [K14280]
* 113597859: U6 spliceosomal RNA [K14280]
* 113597887: U6 spliceosomal RNA [K14280]
* 113597905: U6 spliceosomal RNA [K14280]
* 113597975: U6 spliceosomal RNA [K14280]
* 113598317: U6 spliceosomal RNA [K14280]
* 113598318: U6 spliceosomal RNA [K14280]
* 113598319: U6 spliceosomal RNA [K14280]
* 113598321: U6 spliceosomal RNA [K14280]
* 113598322: U6 spliceosomal RNA [K14280]
* 113598323: U6 spliceosomal RNA [K14280]
* 113598324: U6 spliceosomal RNA [K14280]
* 113598325: U6 spliceosomal RNA [K14280]
* 113598326: U6 spliceosomal RNA [K14280]
* 113598328: U6 spliceosomal RNA [K14280]
* 113598329: U6 spliceosomal RNA [K14280]
* 113598330: U6 spliceosomal RNA [K14280]
* 113598331: U6 spliceosomal RNA [K14280]
* 113598332: U6 spliceosomal RNA [K14280]
* 113598333: U6 spliceosomal RNA [K14280]
* 113598334: U6 spliceosomal RNA [K14280]
* 113598335: U6 spliceosomal RNA [K14280]
* 113598336: U6 spliceosomal RNA [K14280]
* 113598337: U6 spliceosomal RNA [K14280]
* 113598338: U6 spliceosomal RNA [K14280]
* 113598340: U6 spliceosomal RNA [K14280]
* 113598341: U6 spliceosomal RNA [K14280]
* 113598342: U6 spliceosomal RNA [K14280]
* 113598344: U6 spliceosomal RNA [K14280]
* 113598345: U6 spliceosomal RNA [K14280]
* 113598346: U6 spliceosomal RNA [K14280]
* 113598347: U6 spliceosomal RNA [K14280]
* 113598348: U6 spliceosomal RNA [K14280]
* 113598349: U6 spliceosomal RNA [K14280]
* 113598350: U6 spliceosomal RNA [K14280]
* 113598352: U6 spliceosomal RNA [K14280]
* 113598356: U6 spliceosomal RNA [K14280]
* 113598358: U6 spliceosomal RNA [K14280]
* 113598413: U6 spliceosomal RNA [K14280]
* 113598414: U6 spliceosomal RNA [K14280]
* 113598415: U6 spliceosomal RNA [K14280]
* 113598416: U6 spliceosomal RNA [K14280]
* 113598417: U6 spliceosomal RNA [K14280]
* 113598418: U6 spliceosomal RNA [K14280]
* 113598419: U6 spliceosomal RNA [K14280]
* 113598420: U6 spliceosomal RNA [K14280]
* 113598421: U6 spliceosomal RNA [K14280]
* 113598422: U6 spliceosomal RNA [K14280]
* 113598423: U6 spliceosomal RNA [K14280]
* 113598424: U6 spliceosomal RNA [K14280]
* 113598425: U6 spliceosomal RNA [K14280]
* 113598426: U6 spliceosomal RNA [K14280]
* 113598931: U6 spliceosomal RNA [K14280]
* 113598932: U6 spliceosomal RNA [K14280]
* 113598934: U6 spliceosomal RNA [K14280]
* 113598935: U6 spliceosomal RNA [K14280]
* 113598936: U6 spliceosomal RNA [K14280]
* 113598937: U6 spliceosomal RNA [K14280]
* 113598938: U6 spliceosomal RNA [K14280]
* 113598939: U6 spliceosomal RNA [K14280]
* 113598941: U6 spliceosomal RNA [K14280]
* 113598942: U6 spliceosomal RNA [K14280]
* 113598943: U6 spliceosomal RNA [K14280]
* 113598944: U6 spliceosomal RNA [K14280]
* 113598945: U6 spliceosomal RNA [K14280]
* 113598946: U6 spliceosomal RNA [K14280]
* 113598947: U6 spliceosomal RNA [K14280]
* 113598948: U6 spliceosomal RNA [K14280]
* 113598949: U6 spliceosomal RNA [K14280]
* 113598950: U6 spliceosomal RNA [K14280]
* 113598951: U6 spliceosomal RNA [K14280]
* 113598952: U6 spliceosomal RNA [K14280]
* 113598953: U6 spliceosomal RNA [K14280]
* 113598954: U6 spliceosomal RNA [K14280]
* 113598957: U6 spliceosomal RNA [K14280]
* 113598958: U6 spliceosomal RNA [K14280]
* 113598960: U6 spliceosomal RNA [K14280]
* 113598963: U6 spliceosomal RNA [K14280]
* 113598964: U6 spliceosomal RNA [K14280]
* 113598968: U6 spliceosomal RNA [K14280]
* 113598969: U6 spliceosomal RNA [K14280]
* 113598973: U6 spliceosomal RNA [K14280]
* 113598974: U6 spliceosomal RNA [K14280]
* 113599021: U6 spliceosomal RNA [K14280]
* 113599022: U6 spliceosomal RNA [K14280]
* 113599023: U6 spliceosomal RNA [K14280]
* 113599024: U6 spliceosomal RNA [K14280]
* 113599025: U6 spliceosomal RNA [K14280]
* 113599027: U6 spliceosomal RNA [K14280]
* 113599028: U6 spliceosomal RNA [K14280]
* 113599029: U6 spliceosomal RNA [K14280]
* 113599030: U6 spliceosomal RNA [K14280]
* 113599032: U6 spliceosomal RNA [K14280]
* 113599033: U6 spliceosomal RNA [K14280]
* 113599034: U6 spliceosomal RNA [K14280]
* 113599036: U6 spliceosomal RNA [K14280]
* 113599037: U6 spliceosomal RNA [K14280]
* 113599038: U6 spliceosomal RNA [K14280]
* 113599039: U6 spliceosomal RNA [K14280]
* 113599041: U6 spliceosomal RNA [K14280]
* 113599042: U6 spliceosomal RNA [K14280]
* 113599043: U6 spliceosomal RNA [K14280]
* 113599044: U6 spliceosomal RNA [K14280]
* 113599045: U6 spliceosomal RNA [K14280]
* 113599632: U6 spliceosomal RNA [K14280]
* 113599633: U6 spliceosomal RNA [K14280]
* 113599634: U6 spliceosomal RNA [K14280]
* 113599635: U6 spliceosomal RNA [K14280]
* 113599636: U6 spliceosomal RNA [K14280]
* 113599637: U6 spliceosomal RNA [K14280]
* 113599638: U6 spliceosomal RNA [K14280]
* 113599639: U6 spliceosomal RNA [K14280]
* 113599640: U6 spliceosomal RNA [K14280]
* 113599641: U6 spliceosomal RNA [K14280]
* 113599642: U6 spliceosomal RNA [K14280]
* 113599643: U6 spliceosomal RNA [K14280]
* 113599644: U6 spliceosomal RNA [K14280]
* 113599646: U6 spliceosomal RNA [K14280]
* 113599647: U6 spliceosomal RNA [K14280]
* 113599648: U6 spliceosomal RNA [K14280]
* 113599649: U6 spliceosomal RNA [K14280]
* 113599650: U6 spliceosomal RNA [K14280]
* 113599652: U6 spliceosomal RNA [K14280]
* 113599653: U6 spliceosomal RNA [K14280]
* 113599654: U6 spliceosomal RNA [K14280]
* 113599655: U6 spliceosomal RNA [K14280]
* 113599656: U6 spliceosomal RNA [K14280]
* 113599657: U6 spliceosomal RNA [K14280]
* 113599658: U6 spliceosomal RNA [K14280]
* 113599659: U6 spliceosomal RNA [K14280]
* 113599661: U6 spliceosomal RNA [K14280]
* 113599725: U6 spliceosomal RNA [K14280]
* 113599726: U6 spliceosomal RNA [K14280]
* 113599727: U6 spliceosomal RNA [K14280]
* 113599728: U6 spliceosomal RNA [K14280]
* 113599729: U6 spliceosomal RNA [K14280]
* 113599730: U6 spliceosomal RNA [K14280]
* 113599731: U6 spliceosomal RNA [K14280]
* 113599732: U6 spliceosomal RNA [K14280]
* 113599733: U6 spliceosomal RNA [K14280]
* 113599734: U6 spliceosomal RNA [K14280]
* 113599735: U6 spliceosomal RNA [K14280]
* 113599736: U6 spliceosomal RNA [K14280]
* 113599737: U6 spliceosomal RNA [K14280]
* 113599738: U6 spliceosomal RNA [K14280]
* 113599739: U6 spliceosomal RNA [K14280]
* 113600017: U6 spliceosomal RNA [K14280]
* 113600057: U6 spliceosomal RNA [K14280]
* 113600058: U6 spliceosomal RNA [K14280]
* 113600059: U6 spliceosomal RNA [K14280]
* 113600060: U6 spliceosomal RNA [K14280]
* 113600061: U6 spliceosomal RNA [K14280]
* 113600062: U6 spliceosomal RNA [K14280]
* 113600063: U6 spliceosomal RNA [K14280]
* 113600064: U6 spliceosomal RNA [K14280]
* 113600065: U6 spliceosomal RNA [K14280]
* 113600066: U6 spliceosomal RNA [K14280]
* 113600067: U6 spliceosomal RNA [K14280]
* 113600068: U6 spliceosomal RNA [K14280]
* 113600069: U6 spliceosomal RNA [K14280]
* 113600070: U6 spliceosomal RNA [K14280]
* 113600071: U6 spliceosomal RNA [K14280]
* 113600072: U6 spliceosomal RNA [K14280]
* 113600073: U6 spliceosomal RNA [K14280]
* 113600074: U6 spliceosomal RNA [K14280]
* 113600075: U6 spliceosomal RNA [K14280]
* 113600076: U6 spliceosomal RNA [K14280]
* 113600077: U6 spliceosomal RNA [K14280]
* 113600079: U6 spliceosomal RNA [K14280]
* 113600080: U6 spliceosomal RNA [K14280]
* 113600082: U6 spliceosomal RNA [K14280]
* 113600083: U6 spliceosomal RNA [K14280]
* 113600392: U6 spliceosomal RNA [K14280]
* 113600393: U6 spliceosomal RNA [K14280]
* 113600415: U6 spliceosomal RNA [K14280]
* 113600416: U6 spliceosomal RNA [K14280]
* 113600417: U6 spliceosomal RNA [K14280]
* 113600418: U6 spliceosomal RNA [K14280]
* 113600420: U6 spliceosomal RNA [K14280]
* 113600421: U6 spliceosomal RNA [K14280]
* 113600422: U6 spliceosomal RNA [K14280]
* 113600423: U6 spliceosomal RNA [K14280]
* 113600424: U6 spliceosomal RNA [K14280]
* 113600425: U6 spliceosomal RNA [K14280]
* 113600426: U6 spliceosomal RNA [K14280]
* 113600427: U6 spliceosomal RNA [K14280]
* 113600428: U6 spliceosomal RNA [K14280]
* 113600429: U6 spliceosomal RNA [K14280]
* 113600430: U6 spliceosomal RNA [K14280]
* 113600431: U6 spliceosomal RNA [K14280]
* 113600432: U6 spliceosomal RNA [K14280]
* 113600433: U6 spliceosomal RNA [K14280]
* 113600434: U6 spliceosomal RNA [K14280]
* 113600435: U6 spliceosomal RNA [K14280]
* 113600436: U6 spliceosomal RNA [K14280]
* 113600437: U6 spliceosomal RNA [K14280]
* 113600438: U6 spliceosomal RNA [K14280]
* 113600439: U6 spliceosomal RNA [K14280]
* 113600440: U6 spliceosomal RNA [K14280]
* 113600441: U6 spliceosomal RNA [K14280]
* 113600707: U6 spliceosomal RNA [K14280]
* 113600708: U6 spliceosomal RNA [K14280]
* 113600709: U6 spliceosomal RNA [K14280]
* 113600710: U6 spliceosomal RNA [K14280]
* 113600711: U6 spliceosomal RNA [K14280]
* 113600712: U6 spliceosomal RNA [K14280]
* 113600713: U6 spliceosomal RNA [K14280]
* 113600714: U6 spliceosomal RNA [K14280]
* 113600715: U6 spliceosomal RNA [K14280]
* 113600716: U6 spliceosomal RNA [K14280]
* 113600718: U6 spliceosomal RNA [K14280]
* 113600719: U6 spliceosomal RNA [K14280]
* 113600720: U6 spliceosomal RNA [K14280]
* 113600721: U6 spliceosomal RNA [K14280]
* 113600722: U6 spliceosomal RNA [K14280]
* 113600725: U6 spliceosomal RNA [K14280]
* 113600726: U6 spliceosomal RNA [K14280]
* 113600729: U6 spliceosomal RNA [K14280]
* 113600730: U6 spliceosomal RNA [K14280]
* 113600778: U6 spliceosomal RNA [K14280]
* 113600863: U6 spliceosomal RNA [K14280]
* 113600864: U6 spliceosomal RNA [K14280]
* 113600868: U6 spliceosomal RNA [K14280]
* 113600870: U6 spliceosomal RNA [K14280]
* 113600872: U6 spliceosomal RNA [K14280]
* 113600875: U6 spliceosomal RNA [K14280]
* 113600876: U6 spliceosomal RNA [K14280]
* 113600877: U6 spliceosomal RNA [K14280]
* 113600884: U6 spliceosomal RNA [K14280]
* 113600890: U6 spliceosomal RNA [K14280]
* 113600895: U6 spliceosomal RNA [K14280]
* 113600898: U6 spliceosomal RNA [K14280]
* 113600909: U6 spliceosomal RNA [K14280]
* 113600912: U6 spliceosomal RNA [K14280]
* 113600925: U6 spliceosomal RNA [K14280]
* 113600926: U6 spliceosomal RNA [K14280]
* 113600929: U6 spliceosomal RNA [K14280]
* 113600932: U6 spliceosomal RNA [K14280]
* 113600937: U6 spliceosomal RNA [K14280]
* 113600941: U6 spliceosomal RNA [K14280]
* 113601020: U6 spliceosomal RNA [K14280]
* 113601023: U6 spliceosomal RNA [K14280]
* 113601024: U6 spliceosomal RNA [K14280]
* 113601025: U6 spliceosomal RNA [K14280]
* 113601030: U6 spliceosomal RNA [K14280]
* 113601032: U6 spliceosomal RNA [K14280]
* 113601033: U6 spliceosomal RNA [K14280]
* 113601034: U6 spliceosomal RNA [K14280]
* 113601035: U6 spliceosomal RNA [K14280]
* 113601037: U6 spliceosomal RNA [K14280]
* 113601040: U6 spliceosomal RNA [K14280]
* 113601042: U6 spliceosomal RNA [K14280]
* 113601045: U6 spliceosomal RNA [K14280]
* 113601048: U6 spliceosomal RNA [K14280]
* 113601050: U6 spliceosomal RNA [K14280]
* 113601051: U6 spliceosomal RNA [K14280]
* 113601053: U6 spliceosomal RNA [K14280]
* 113601057: U6 spliceosomal RNA [K14280]
* 113601059: U6 spliceosomal RNA [K14280]
* 113601183: U6 spliceosomal RNA [K14280]
* 113601184: U6 spliceosomal RNA [K14280]
* 113601185: U6 spliceosomal RNA [K14280]
* 113601186: U6 spliceosomal RNA [K14280]
* 113601187: U6 spliceosomal RNA [K14280]
* 113601188: U6 spliceosomal RNA [K14280]
* 113601189: U6 spliceosomal RNA [K14280]
* 113601191: U6 spliceosomal RNA [K14280]
* 113601192: U6 spliceosomal RNA [K14280]
* 113601193: U6 spliceosomal RNA [K14280]
* 113601194: U6 spliceosomal RNA [K14280]
* 113601196: U6 spliceosomal RNA [K14280]
* 113601197: U6 spliceosomal RNA [K14280]
* 113601198: U6 spliceosomal RNA [K14280]
* 113601199: U6 spliceosomal RNA [K14280]
* 113601201: U6 spliceosomal RNA [K14280]
* 113601203: U6 spliceosomal RNA [K14280]
* 113601204: U6 spliceosomal RNA [K14280]
* 113601207: U6 spliceosomal RNA [K14280]
* 113601209: U6 spliceosomal RNA [K14280]
* 113601596: U6 spliceosomal RNA [K14280]
* 113601597: U6 spliceosomal RNA [K14280]
* 113601598: U6 spliceosomal RNA [K14280]
* 113601599: U6 spliceosomal RNA [K14280]
* 113601600: U6 spliceosomal RNA [K14280]
* 113601601: U6 spliceosomal RNA [K14280]
* 113601604: U6 spliceosomal RNA [K14280]
* 113601606: U6 spliceosomal RNA [K14280]
* 113601608: U6 spliceosomal RNA [K14280]
* 113601609: U6 spliceosomal RNA [K14280]
* 113601610: U6 spliceosomal RNA [K14280]
* 113601714: U6 spliceosomal RNA [K14280]
* 113601715: U6 spliceosomal RNA [K14280]
* 113601716: U6 spliceosomal RNA [K14280]
* 113601717: U6 spliceosomal RNA [K14280]
* 113601718: U6 spliceosomal RNA [K14280]
* 113601719: U6 spliceosomal RNA [K14280]
* 113601720: U6 spliceosomal RNA [K14280]
* 113601721: U6 spliceosomal RNA [K14280]
* 113601722: U6 spliceosomal RNA [K14280]
* 113601723: U6 spliceosomal RNA [K14280]
* 113601724: U6 spliceosomal RNA [K14280]
* 113601725: U6 spliceosomal RNA [K14280]
* 113601726: U6 spliceosomal RNA [K14280]
* 113601727: U6 spliceosomal RNA [K14280]
* 113601728: U6 spliceosomal RNA [K14280]
* 113601730: U6 spliceosomal RNA [K14280]
* 113601731: U6 spliceosomal RNA [K14280]
* 113601732: U6 spliceosomal RNA [K14280]
* 113601733: U6 spliceosomal RNA [K14280]
* 113601734: U6 spliceosomal RNA [K14280]
* 113601735: U6 spliceosomal RNA [K14280]
* 113601736: U6 spliceosomal RNA [K14280]
* 113601737: U6 spliceosomal RNA [K14280]
* 113601738: U6 spliceosomal RNA [K14280]
* 113602061: U6 spliceosomal RNA [K14280]
* 113602062: U6 spliceosomal RNA [K14280]
* 113602065: U6 spliceosomal RNA [K14280]
* 113602067: U6 spliceosomal RNA [K14280]
* 113602071: U6 spliceosomal RNA [K14280]
* 113602136: U6 spliceosomal RNA [K14280]
* 113602137: U6 spliceosomal RNA [K14280]
* 113602138: U6 spliceosomal RNA [K14280]
* 113602139: U6 spliceosomal RNA [K14280]
* 113602140: U6 spliceosomal RNA [K14280]
* 113602141: U6 spliceosomal RNA [K14280]
* 113602142: U6 spliceosomal RNA [K14280]
* 113602143: U6 spliceosomal RNA [K14280]
* 113602144: U6 spliceosomal RNA [K14280]
* 113602145: U6 spliceosomal RNA [K14280]
* 113602146: U6 spliceosomal RNA [K14280]
* 113602147: U6 spliceosomal RNA [K14280]
* 113602148: U6 spliceosomal RNA [K14280]
* 113602149: U6 spliceosomal RNA [K14280]
* 113602150: U6 spliceosomal RNA [K14280]
* 113602151: U6 spliceosomal RNA [K14280]
* 113602154: U6 spliceosomal RNA [K14280]
* 113602155: U6 spliceosomal RNA [K14280]
* 113602156: U6 spliceosomal RNA [K14280]
* 113602157: U6 spliceosomal RNA [K14280]
* 113602158: U6 spliceosomal RNA [K14280]
* 113602377: U6 spliceosomal RNA [K14280]
* 113602378: U6 spliceosomal RNA [K14280]
* 113602379: U6 spliceosomal RNA [K14280]
* 113602380: U6 spliceosomal RNA [K14280]
* 113602381: U6 spliceosomal RNA [K14280]
* 113602382: U6 spliceosomal RNA [K14280]
* 113602383: U6 spliceosomal RNA [K14280]
* 113602384: U6 spliceosomal RNA [K14280]
* 113602385: U6 spliceosomal RNA [K14280]
* 113602386: U6 spliceosomal RNA [K14280]
* 113602388: U6 spliceosomal RNA [K14280]
* 113602389: U6 spliceosomal RNA [K14280]
* 113602391: U6 spliceosomal RNA [K14280]
* 113602393: U6 spliceosomal RNA [K14280]
* 113602395: U6 spliceosomal RNA [K14280]
* 113602607: U6 spliceosomal RNA [K14280]
* 113602608: U6 spliceosomal RNA [K14280]
* 113602609: U6 spliceosomal RNA [K14280]
* 113602610: U6 spliceosomal RNA [K14280]
* 113602611: U6 spliceosomal RNA [K14280]
* 113602612: U6 spliceosomal RNA [K14280]
* 113602613: U6 spliceosomal RNA [K14280]
* 113602614: U6 spliceosomal RNA [K14280]
* 113602616: U6 spliceosomal RNA [K14280]
* 113602617: U6 spliceosomal RNA [K14280]
* 113602618: U6 spliceosomal RNA [K14280]
* 113602620: U6 spliceosomal RNA [K14280]
* 113602621: U6 spliceosomal RNA [K14280]
* 113602623: U6 spliceosomal RNA [K14280]
* 113602624: U6 spliceosomal RNA [K14280]
* 113602903: U6 spliceosomal RNA [K14280]
* 113602904: U6 spliceosomal RNA [K14280]
* 113602906: U6 spliceosomal RNA [K14280]
* 113602907: U6 spliceosomal RNA [K14280]
* 113602947: U6 spliceosomal RNA [K14280]
* 113602948: U6 spliceosomal RNA [K14280]
* 113602949: U6 spliceosomal RNA [K14280]
* 113602950: U6 spliceosomal RNA [K14280]
* 113602951: U6 spliceosomal RNA [K14280]
* 113602952: U6 spliceosomal RNA [K14280]
* 113602953: U6 spliceosomal RNA [K14280]
* 113602954: U6 spliceosomal RNA [K14280]
* 113602955: U6 spliceosomal RNA [K14280]
* 113602956: U6 spliceosomal RNA [K14280]
* 113602957: U6 spliceosomal RNA [K14280]
* 113602958: U6 spliceosomal RNA [K14280]
* 113602959: U6 spliceosomal RNA [K14280]
* 113602961: U6 spliceosomal RNA [K14280]
* 113602962: U6 spliceosomal RNA [K14280]
* 113602964: U6 spliceosomal RNA [K14280]
* 113602965: U6 spliceosomal RNA [K14280]
* 113603088: U6 spliceosomal RNA [K14280]
* 113603089: U6 spliceosomal RNA [K14280]
* 113603090: U6 spliceosomal RNA [K14280]
* 113603091: U6 spliceosomal RNA [K14280]
* 113603092: U6 spliceosomal RNA [K14280]
* 113603093: U6 spliceosomal RNA [K14280]
* 113603094: U6 spliceosomal RNA [K14280]
* 113603095: U6 spliceosomal RNA [K14280]
* 113603096: U6 spliceosomal RNA [K14280]
* 113603097: U6 spliceosomal RNA [K14280]
* 113603098: U6 spliceosomal RNA [K14280]
* 113603099: U6 spliceosomal RNA [K14280]
* 113603100: U6 spliceosomal RNA [K14280]
* 113603103: U6 spliceosomal RNA [K14280]
* 113603104: U6 spliceosomal RNA [K14280]
* 113603105: U6 spliceosomal RNA [K14280]
* 113603106: U6 spliceosomal RNA [K14280]
* 113603108: U6 spliceosomal RNA [K14280]
* 113603109: U6 spliceosomal RNA [K14280]
* 113603142: U6 spliceosomal RNA [K14280]
* 113603144: U6 spliceosomal RNA [K14280]
* 113603146: U6 spliceosomal RNA [K14280]
* 113603149: U6 spliceosomal RNA [K14280]
* 113603150: U6 spliceosomal RNA [K14280]
* 113603153: U6 spliceosomal RNA [K14280]
* 113603157: U6 spliceosomal RNA [K14280]
* 113603158: U6 spliceosomal RNA [K14280]
* 113603159: U6 spliceosomal RNA [K14280]
* 113603160: U6 spliceosomal RNA [K14280]
* 113603162: U6 spliceosomal RNA [K14280]
* 113603163: U6 spliceosomal RNA [K14280]
* 113603164: U6 spliceosomal RNA [K14280]
* 113603165: U6 spliceosomal RNA [K14280]
* 113603167: U6 spliceosomal RNA [K14280]
* 113603169: U6 spliceosomal RNA [K14280]
* 113603170: U6 spliceosomal RNA [K14280]
* 113603171: U6 spliceosomal RNA [K14280]
* 113603173: U6 spliceosomal RNA [K14280]
* 113603177: U6 spliceosomal RNA [K14280]
* 113603179: U6 spliceosomal RNA [K14280]
* 113603183: U6 spliceosomal RNA [K14280]
* 113603316: U6 spliceosomal RNA [K14280]
* 113603317: U6 spliceosomal RNA [K14280]
* 113603318: U6 spliceosomal RNA [K14280]
* 113603319: U6 spliceosomal RNA [K14280]
* 113603320: U6 spliceosomal RNA [K14280]
* 113603321: U6 spliceosomal RNA [K14280]
* 113603322: U6 spliceosomal RNA [K14280]
* 113603323: U6 spliceosomal RNA [K14280]
* 113603324: U6 spliceosomal RNA [K14280]
* 113603326: U6 spliceosomal RNA [K14280]
* 113603327: U6 spliceosomal RNA [K14280]
* 113603328: U6 spliceosomal RNA [K14280]
* 113603329: U6 spliceosomal RNA [K14280]
* 113603330: U6 spliceosomal RNA [K14280]
* 113603331: U6 spliceosomal RNA [K14280]
* 113603333: U6 spliceosomal RNA [K14280]
* 113603509: U6 spliceosomal RNA [K14280]
* 113603510: U6 spliceosomal RNA [K14280]
* 113603511: U6 spliceosomal RNA [K14280]
* 113603512: U6 spliceosomal RNA [K14280]
* 113603513: U6 spliceosomal RNA [K14280]
* 113603514: U6 spliceosomal RNA [K14280]
* 113603515: U6 spliceosomal RNA [K14280]
* 113603516: U6 spliceosomal RNA [K14280]
* 113603518: U6 spliceosomal RNA [K14280]
* 113603519: U6 spliceosomal RNA [K14280]
* 113603522: U6 spliceosomal RNA [K14280]
* 113603523: U6 spliceosomal RNA [K14280]
* 113603524: U6 spliceosomal RNA [K14280]
* 113603755: U6 spliceosomal RNA [K14280]
* 113603756: U6 spliceosomal RNA [K14280]
* 113603757: U6 spliceosomal RNA [K14280]
* 113603758: U6 spliceosomal RNA [K14280]
* 113603760: U6 spliceosomal RNA [K14280]
* 113603761: U6 spliceosomal RNA [K14280]
* 113603762: U6 spliceosomal RNA [K14280]
* 113603763: U6 spliceosomal RNA [K14280]
* 113603764: U6 spliceosomal RNA [K14280]
* 113603765: U6 spliceosomal RNA [K14280]
* 113603766: U6 spliceosomal RNA [K14280]
* 113603767: U6 spliceosomal RNA [K14280]
* 113603768: U6 spliceosomal RNA [K14280]
* 113603769: U6 spliceosomal RNA [K14280]
* 113603771: U6 spliceosomal RNA [K14280]
* 113603772: U6 spliceosomal RNA [K14280]
* 113604004: U6 spliceosomal RNA [K14280]
* 113604005: U6 spliceosomal RNA [K14280]
* 113604006: U6 spliceosomal RNA [K14280]
* 113604007: U6 spliceosomal RNA [K14280]
* 113604008: U6 spliceosomal RNA [K14280]
* 113604009: U6 spliceosomal RNA [K14280]
* 113604010: U6 spliceosomal RNA [K14280]
* 113604011: U6 spliceosomal RNA [K14280]
* 113604013: U6 spliceosomal RNA [K14280]
* 113604014: U6 spliceosomal RNA [K14280]
* 113604015: U6 spliceosomal RNA [K14280]
* 113604017: U6 spliceosomal RNA [K14280]
* 113604018: U6 spliceosomal RNA [K14280]
* 113604019: U6 spliceosomal RNA [K14280]
* 113604020: U6 spliceosomal RNA [K14280]
* 113604021: U6 spliceosomal RNA [K14280]
* 113604022: U6 spliceosomal RNA [K14280]
* 113604025: U6 spliceosomal RNA [K14280]
* 113604257: U6 spliceosomal RNA [K14280]
* 113604258: U6 spliceosomal RNA [K14280]
* 113604259: U6 spliceosomal RNA [K14280]
* 113604260: U6 spliceosomal RNA [K14280]
* 113604261: U6 spliceosomal RNA [K14280]
* 113604262: U6 spliceosomal RNA [K14280]
* 113604263: U6 spliceosomal RNA [K14280]
* 113604264: U6 spliceosomal RNA [K14280]
* 113604265: U6 spliceosomal RNA [K14280]
* 113604266: U6 spliceosomal RNA [K14280]
* 113604267: U6 spliceosomal RNA [K14280]
* 113604268: U6 spliceosomal RNA [K14280]
* 113604269: U6 spliceosomal RNA [K14280]
* 113604270: U6 spliceosomal RNA [K14280]
* 113604433: U6 spliceosomal RNA [K14280]
* 113604434: U6 spliceosomal RNA [K14280]
* 113604435: U6 spliceosomal RNA [K14280]
* 113604436: U6 spliceosomal RNA [K14280]
* 113604437: U6 spliceosomal RNA [K14280]
* 113604438: U6 spliceosomal RNA [K14280]
* 113604439: U6 spliceosomal RNA [K14280]
* 113604448: U6 spliceosomal RNA [K14280]
* 113604449: U6 spliceosomal RNA [K14280]
* 113604588: U6 spliceosomal RNA [K14280]
* 113604589: U6 spliceosomal RNA [K14280]
* 113604590: U6 spliceosomal RNA [K14280]
* 113604591: U6 spliceosomal RNA [K14280]
* 113604592: U6 spliceosomal RNA [K14280]
* 113604593: U6 spliceosomal RNA [K14280]
* 113604594: U6 spliceosomal RNA [K14280]
* 113604595: U6 spliceosomal RNA [K14280]
* 113604596: U6 spliceosomal RNA [K14280]
* 113604597: U6 spliceosomal RNA [K14280]
* 113604726: U6 spliceosomal RNA [K14280]
* 113604727: U6 spliceosomal RNA [K14280]
* 113604728: U6 spliceosomal RNA [K14280]
* 113604729: U6 spliceosomal RNA [K14280]
* 113604730: U6 spliceosomal RNA [K14280]
* 113604731: U6 spliceosomal RNA [K14280]
* 113604732: U6 spliceosomal RNA [K14280]
* 113604733: U6 spliceosomal RNA [K14280]
* 113604735: U6 spliceosomal RNA [K14280]
* 113604819: U6 spliceosomal RNA [K14280]
* 113604820: U6 spliceosomal RNA [K14280]
* 113604821: U6 spliceosomal RNA [K14280]
* 113604822: U6 spliceosomal RNA [K14280]
* 113604823: U6 spliceosomal RNA [K14280]
* 113604824: U6 spliceosomal RNA [K14280]
* 113604825: U6 spliceosomal RNA [K14280]
* 113604827: U6 spliceosomal RNA [K14280]
* 128311618: U6 spliceosomal RNA [K14280]
* 128311619: U6 spliceosomal RNA [K14280]
* 128311620: U6 spliceosomal RNA [K14280]
* 128311737: U6 spliceosomal RNA [K14280]
* 128315403: U6 spliceosomal RNA [K14280]
* 128315803: U6 spliceosomal RNA [K14280]
* CASC3 (106980535): protein CASC3 [K14323]
* 106968679: retinitis pigmentosa 9 protein [K19604]
* 106968681: retinitis pigmentosa 9 protein [K19604]
* SRSF9 (106971637): serine/arginine-rich splicing factor 9 [K21123]
* CWC25 (106980554): pre-mRNA-splicing factor CWC25 [K28450]
* YJU2 (106975471): splicing factor YJU2 [K28527]
